AGORA2 Paenisporosarcina sp TG 14: Peptide metabolism
Organism: Paenisporosarcina sp TG 14
18 reactions and 3 genes.
Reactions are grouped by the subsystem they have in other AGORA2 strains.

1. Hydrolysis of L-alanyl-L-aspartate, EC 3.4.11.23
   L-alanyl-L-aspartate + H2O ⇌ L-alanine + L-aspartate  (cytoplasm)
   Genes: C406_RS0113900 or C406_RS0106095 or C406_RS0107975

2. Hydrolysis of L-alanyl-L-glutamine, EC 3.4.11.23
   L-alanyl-L-glutamine + H2O ⇌ L-alanine + L-glutamine  (cytoplasm)
   Genes: C406_RS0113900 or C406_RS0106095 or C406_RS0107975

3. Hydrolysis of L-alanyl-L-glutamate, EC 3.4.11.23
   L-alanyl-L-glutamate + H2O ⇌ L-alanine + L-glutamate  (cytoplasm)
   Genes: C406_RS0113900 or C406_RS0106095 or C406_RS0107975

4. Hydrolysis of L-alanylglycine, EC 3.4.11.23
   L-alanylglycine + H2O ⇌ L-alanine + Glycine  (cytoplasm)
   Genes: C406_RS0113900 or C406_RS0106095 or C406_RS0107975

5. Hydrolysis of L-alanyl-L-histidine, EC 3.4.11.23
   L-alanyl-L-histidine + H2O ⇌ L-alanine + L-histidine  (cytoplasm)
   Genes: C406_RS0113900 or C406_RS0106095 or C406_RS0107975

6. Hydrolysis of L-alanyl-L-leucine, EC 3.4.11.23
   L-alanyl-L-leucine + H2O ⇌ L-alanine + L-leucine  (cytoplasm)
   Genes: C406_RS0113900 or C406_RS0106095 or C406_RS0107975

7. Hydrolysis of L-alanyl-L-threonine, EC 3.4.11.23
   L-alanyl-L-threonine + H2O ⇌ L-alanine + L-threonine  (cytoplasm)
   Genes: C406_RS0113900 or C406_RS0106095 or C406_RS0107975

8. Hydrolysis of L-methionyl-L-alanine, EC 3.4.11.23
   H2O + L-methionyl-L-alanine ⇌ L-alanine + L-methionine  (cytoplasm)
   Genes: C406_RS0113900 or C406_RS0106095 or C406_RS0107975

9. Hydrolysis of Glycyl-L-methionine, EC 3.4.11.23
   Glycyl-L-methionine + H2O ⇌ Glycine + L-methionine  (cytoplasm)
   Genes: C406_RS0113900 or C406_RS0106095 or C406_RS0107975

10. Hydrolysis of Glycyl-L-asparagine, EC 3.4.11.23
   Glycyl-L-asparagine + H2O ⇌ L-asparagine + Glycine  (cytoplasm)
   Genes: C406_RS0113900 or C406_RS0106095 or C406_RS0107975

11. Hydrolysis of Glycyl-L-aspartate, EC 3.4.11.23
   Glycyl-L-aspartate + H2O ⇌ L-aspartate + Glycine  (cytoplasm)
   Genes: C406_RS0113900 or C406_RS0106095 or C406_RS0107975

12. Hydrolysis of Glycyl-L-glutamine, EC 3.4.11.23
   Glycyl-L-glutamine + H2O ⇌ L-glutamine + Glycine  (cytoplasm)
   Genes: C406_RS0113900 or C406_RS0106095 or C406_RS0107975

13. Hydrolysis of Glycyl-L-glutamate, EC 3.4.11.23
   Glycyl-L-glutamate + H2O ⇌ L-glutamate + Glycine  (cytoplasm)
   Genes: C406_RS0113900 or C406_RS0106095 or C406_RS0107975

14. Hydrolysis of Glycylleucine, EC 3.4.11.2
   Glycylleucine + H2O ⇌ Glycine + L-leucine  (cytoplasm)
   Genes: C406_RS0113900 or C406_RS0106095 or C406_RS0107975

15. Hydrolysis of Glycylphenylalanine, EC 3.4.11.2
   Glycylphenylalanine + H2O ⇌ Glycine + L-phenylalanine  (cytoplasm)
   Genes: C406_RS0113900 or C406_RS0106095 or C406_RS0107975

16. Hydrolysis of Prolylglycine, EC 3.4.13.18
   Glycylproline + H2O ⇌ Glycine + L-proline  (cytoplasm)
   Genes: C406_RS0113900 or C406_RS0106095 or C406_RS0107975

17. Hydrolysis of Glycyl-L-tyrosine, EC 3.4.11.23
   Glycyl-L-tyrosine + H2O ⇌ Glycine + L-tyrosine  (cytoplasm)
   Genes: C406_RS0113900 or C406_RS0106095 or C406_RS0107975

18. Gly-Cys aminopeptidase
   Gly-Cys + H2O → L-cysteine + Glycine  (cytoplasm)
   Genes: C406_RS0113900 or C406_RS0106095 or C406_RS0107975